Coenzyme metabolism > NAD/NADP biosynthesis > NAD kinase
Cucumis sativus, MapMan bin assignment (MapMan store resource 536)

Identifier: 7.9.5
Parent bin: Coenzyme metabolism > NAD/NADP biosynthesis

Genes assigned to this bin (3):
- csav3_6g034080
- csav3_4g008190
- csav3_1g042920
